# Pyruvate metabolism - Halyomorpha halys (brown marmorated stink bug)
KEGG pathway hhal00620
Organism: Halyomorpha halys (brown marmorated stink bug) (Eukaryotes > Animals > Insects > other Insecta)
Projected from a reference pathway through KEGG orthologs, so not all of it need apply to this organism.
Class: Metabolism > Carbohydrate metabolism

Pyruvate oxidation, pyruvate => acetyl-CoA (module M00307, complete in this genome)
Step 1: Pyruvate + Thiamin diphosphate => 2-(alpha-Hydroxyethyl)thiamine diphosphate. Pyruvate + Thiamin diphosphate <=> 2-(alpha-Hydroxyethyl)thiamine diphosphate + CO2 (R00014, EC 1.2.4.1). Catalysed by pyruvate dehydrogenase E1 component subunit alpha: 106679908, 106691788, 106691789; pyruvate dehydrogenase E1 component subunit beta: Pdhb (106691586).
Step 2: 2-(alpha-Hydroxyethyl)thiamine diphosphate + Enzyme N6-(lipoyl)lysine <=> [Dihydrolipoyllysine-residue acetyltransferase] S-acetyldihydrolipoyllysine + Thiamin diphosphate (R03270, EC 1.2.4.1). Catalysed by pyruvate dehydrogenase E1 component subunit alpha: 106679908, 106691788, 106691789; pyruvate dehydrogenase E1 component subunit beta: Pdhb.
Step 3: [Dihydrolipoyllysine-residue acetyltransferase] S-acetyldihydrolipoyllysine <=> Acetyl-CoA + Enzyme N6-(dihydrolipoyl)lysine. Acetyl-CoA + Enzyme N6-(dihydrolipoyl)lysine <=> CoA + [Dihydrolipoyllysine-residue acetyltransferase] S-acetyldihydrolipoyllysine (R02569, EC 2.3.1.12). Catalysed by pyruvate dehydrogenase E2 component (dihydrolipoyllysine-residue acetyltransferase): muc (106686015).
* Alternative to steps 1-3: Pyruvate => Acetyl-CoA. Pyruvate + CoA + NAD+ <=> Acetyl-CoA + CO2 + NADH + H+ (R00209, EC 1.2.1.104). Catalysed by pyruvate dehydrogenase E1 component subunit alpha: 106679908, 106691788, 106691789; pyruvate dehydrogenase E1 component subunit beta: Pdhb; dihydrolipoyl dehydrogenase: 106689446; pyruvate dehydrogenase E2 component (dihydrolipoyllysine-residue acetyltransferase): muc.
Step 4: Enzyme N6-(dihydrolipoyl)lysine <=> Enzyme N6-(lipoyl)lysine. Enzyme N6-(dihydrolipoyl)lysine + NAD+ <=> Enzyme N6-(lipoyl)lysine + NADH + H+ (R07618, EC 1.8.1.4). Catalysed by dihydrolipoyl dehydrogenase: 106689446.

Further reactions
* (S)-Malate <=> Pyruvate + CO2. (S)-Malate + NADP+ <=> Pyruvate + CO2 + NADPH + H+ (R00216, EC 1.1.1.40). Catalysed by malate dehydrogenase (oxaloacetate-decarboxylating)(NADP+): Men-b (106678725), 106679134.
* Oxaloacetate <=> (S)-Malate. (S)-Malate + NAD+ <=> Oxaloacetate + NADH + H+ (R00342, EC 1.1.1.37). Catalysed by malate dehydrogenase: Mdh1 (106678815); malate dehydrogenase: 106684822, 106686802, 106686979, 106687815, Mdh2 (106688210).
* Phosphoenolpyruvate => Pyruvate. ATP + Pyruvate <=> ADP + Phosphoenolpyruvate (R00200, EC 2.7.1.40). Catalysed by pyruvate kinase: 106680904, 106682533, 112210046.
* Acetyl phosphate => Acetate. Acetyl phosphate + H2O <=> Acetate + Orthophosphate (R00317, EC 3.6.1.7). Catalysed by acylphosphatase: 106677387.
* Acetate <=> Acetyl adenylate. ATP + Acetate <=> Diphosphate + Acetyl adenylate (R00316, EC 6.2.1.1). Catalysed by acetyl-CoA synthetase: AcCoAS (106682087).
* Acetyl adenylate <=> Acetyl-CoA. Acetyl adenylate + CoA <=> AMP + Acetyl-CoA (R00236, EC 6.2.1.1). Catalysed by acetyl-CoA synthetase: AcCoAS.
* Acetyl-CoA => Acetoacetyl-CoA. 2 Acetyl-CoA <=> CoA + Acetoacetyl-CoA (R00238, EC 2.3.1.9). Catalysed by acetyl-CoA C-acetyltransferase: Acat1 (106680280), Acat2 (106681779).
* Pyruvate => Oxaloacetate. ATP + Pyruvate + HCO3- <=> ADP + Orthophosphate + Oxaloacetate (R00344, EC 6.4.1.1). Catalysed by pyruvate carboxylase: PCB (106680338).
* Acetyl-CoA => Malonyl-CoA. ATP + Acetyl-CoA + HCO3- <=> ADP + Orthophosphate + Malonyl-CoA (R00742, EC 6.4.1.2). Catalysed by acetyl-CoA carboxylase / biotin carboxylase 1: ACC (106681183).
* Phosphoenolpyruvate => Pyruvate. Nucleoside triphosphate + Pyruvate <=> NDP + Phosphoenolpyruvate (R02320, EC 2.7.1.40). Catalysed by pyruvate kinase: 106680904, 106682533, 112210046.
* Oxaloacetate <=> Phosphoenolpyruvate. GTP + Oxaloacetate <=> GDP + Phosphoenolpyruvate + CO2 (R00431, EC 4.1.1.32). Catalysed by phosphoenolpyruvate carboxykinase (GTP): 106690975, 106690976, 106692719.
* Oxaloacetate <=> Phosphoenolpyruvate. ITP + Oxaloacetate <=> IDP + Phosphoenolpyruvate + CO2 (R00726, EC 4.1.1.32). Catalysed by phosphoenolpyruvate carboxykinase (GTP): 106690975, 106690976, 106692719.
* (S)-Malate <=> Fumarate. (S)-Malate <=> Fumarate + H2O (R01082, EC 4.2.1.2). Catalysed by fumarate hydratase, class II: 106685021.
* (S)-Lactate <=> Pyruvate. (S)-Lactate + NAD+ <=> Pyruvate + NADH + H+ (R00703, EC 1.1.1.27). Catalysed by L-lactate dehydrogenase: 106679698.
* Ethanol <=> Acetaldehyde. Ethanol + NADP+ <=> Acetaldehyde + NADPH + H+ (R00746, EC 1.1.1.2). Catalysed by alcohol dehydrogenase (NADP+): 106679019, 106679047, 106679259, 106679265, 106679379, 106680863, 106681201, 106681207, 106683524, 106685349, 106685355, 106687563, 106688111, 106688502, 106688503, 106688507, 106688508, 106689303, 106690637, 106690638, 106690639, 106690883, 106691061, 106691062, 106691063, 106691799, 106691800.
* Acetaldehyde <=> Acetate. Acetaldehyde + NAD+ + H2O <=> Acetate + NADH + H+ (R00710, EC 1.2.1.3). Catalysed by aldehyde dehydrogenase (NAD+): 106677483, 106677484, 106678556, 106681371, 106688456; aldehyde dehydrogenase family 7 member A1: Aldh7A1 (106687723).
* Ethanol <=> Acetaldehyde. Ethanol + NAD+ <=> Acetaldehyde + NADH + H+ (R00754, EC 1.1.1.1). Catalysed by S-(hydroxymethyl)glutathione dehydrogenase / alcohol dehydrogenase: Fdh (106686876).
* (R)-S-Lactoylglutathione => (R)-Lactate. (R)-S-Lactoylglutathione + H2O <=> Glutathione + (R)-Lactate (R01736, EC 3.1.2.6). Catalysed by hydroxyacylglutathione hydrolase: tzn (106690864).
* (R)-Lactaldehyde <=> Methylglyoxal. (R)-Lactaldehyde + NAD+ <=> Methylglyoxal + NADH + H+ (R02527, EC 1.1.1.79). Catalysed by glyoxylate/hydroxypyruvate reductase: 106692955.
* (R)-S-Lactoylglutathione <=> Methylglyoxal. (R)-S-Lactoylglutathione <=> Glutathione + Methylglyoxal (R02530, EC 4.4.1.5). Catalysed by lactoylglutathione lyase: Glo1 (106685604).

Modules complete in this genome
* Pyruvate oxidation, pyruvate => acetyl-CoA (M00307)
